N(7)-methylguanine-tRNA biosynthesis in Falsibacillus albus

Class: tRNA modification. Proteins placed by automatic annotation (unreviewed entries).

Member: tRNA (guanine(46)-N(7))-methyltransferase (EC 2.1.1.33). Genes: trmB (D9X91_00400, A0A3L7K4W7)
  guanosine(46) in tRNA + S-adenosyl-L-methionine = N(7)-methylguanosine(46) in tRNA + S-adenosyl-L-homocysteine [RHEA:42708]
